Organism: Rattus norvegicus (translated from human by orthology)

Regulation collected from pathway and interaction resources:
1. Stk3 activates [this gene product] [HINT, HPRD, HuRI, IntAct, Lit-BM-17, PhosphoPoint, PhosphoSite, SIGNOR, SPIKE, iPTMnet; PMID 15688006, 16930133, 20562859, 20920251, 24255178, 24366813, 29063833, 32707033, 33961781, 21988832, 32296183, 17379520, 23455922, 26186194, 21944251, 17145710]
2. Stk4 activates [this gene product] [DIP, HINT, HPRD, IntAct, Lit-BM-17, SIGNOR, SPIKE; PMID 17517604, 16930133, 20562859, 20920251, 23386615, 24255178, 24366813, 33961781, 23455922, 25692647, 26186194, 17145710]
3. Stk25 inhibits [this gene product] [REACH, SIGNOR; PMID 32292165]
4. Signalling regulators without a cited paper, each inhibits [this gene product]: Wtip [KEGG]
5. A0A0G2JSI8 regulates transcription of [this gene product] [HTRIdb; PMID 20610535]
6. Phosphorylation at Thr26 by Stk25 [REACH, SIGNOR; PMID 32292165]; Stk3 [HPRD, PhosphoSite]
7. Phosphorylation at Ser27 by Stk3 [PhosphoSite]
8. Phosphorylation at Ser36 by Stk3 [PhosphoSite]
9. Phosphorylation at Ser271 by Stk3 [PhosphoSite]
10. Binding partners, no direction known: Hax1 [HINT, IntAct; PMID 21567072, 22570112]; [this gene product] [DIP, HINT, HPRD, IntAct; PMID 17517604, 16930133]

Target: Sav1
Identifier: A4V8B4
Protein name: Protein salvador homolog 1